Organism: Chlamydomonas reinhardtii
Source: MapMan bin assignment (MapMan 3, JGI v5.5)

Signal transduction (6):
CHLRE_06g251250v5, CHLRE_17g733150v5, CHLRE_07g329900v5, CHLRE_17g733174v5, CHLRE_02g141746v5, CHLRE_07g330000v5

MapMan bin: hormone metabolism > cytokinin
Identifier: 17.4
Parent bin: hormone metabolism
Child terms with annotated genes: hormone metabolism > cytokinin > signal transduction (6)
